# Viral life cycle - HIV-1 - Faecalibacter bovis
KEGG pathway fbo03250
Organism: Faecalibacter bovis (Prokaryotes > Bacteria > Bacteroidota > Faecalibacter)
Projected from a reference pathway through KEGG orthologs, so not all of it need apply to this organism.
Class: Genetic Information Processing > Information processing in viruses

Genes
* J9309_12730: peptidylprolyl isomerase [K03767; EC 5.2.1.8]
